Biotin biosynthesis in Persicirhabdus sediminis

Class: Cofactor biosynthesis. Proteins placed by automatic annotation (unreviewed entries).

Sub-pathway: 7,8-diaminononanoate from 8-amino-7-oxononanoate (SAM route)
Step 1 of 1: adenosylmethionine--8-amino-7-oxononanoate transaminase (EC 2.6.1.62). Genes: bioA (JIN82_13330, A0A8J7SP66)
  (8S)-8-amino-7-oxononanoate + S-adenosyl-L-methionine = S-adenosyl-4-methylsulfanyl-2-oxobutanoate + (7R,8S)-7,8-diammoniononanoate [RHEA:16861]

Sub-pathway: biotin from 7,8-diaminononanoate
Step 1 of 2: dethiobiotin synthase (EC 6.3.3.3). Genes: bioD (JIN82_05095, A0A8J7MDB1)
  (7R,8S)-7,8-diammoniononanoate + CO2 + ATP = (4R,5S)-dethiobiotin + ADP + phosphate + 3 H(+) [RHEA:15805]
Step 2 of 2: biotin synthase (EC 2.8.1.6). Genes: bioB (JIN82_07665, A0A8J7MCW2)
  (4R,5S)-dethiobiotin + (sulfur carrier)-SH + 2 reduced [2Fe-2S]-[ferredoxin] + 2 S-adenosyl-L-methionine = (sulfur carrier)-H + biotin + 2 5'-deoxyadenosine + 2 L-methionine + 2 oxidized [2Fe-2S]-[ferredoxin] [RHEA:22060]

Not placed at a step:
Member: 8-amino-7-oxononanoate synthase (EC 2.3.1.47). Genes: bioF (JIN82_10870, A0A8J7MI90)
  6-carboxyhexanoyl-[ACP] + L-alanine + H(+) = (8S)-8-amino-7-oxononanoate + holo-[ACP] + CO2 [RHEA:42288]
